Lipopolysaccharide biosynthesis in Dankookia rubra

Class: Bacterial outer membrane biogenesis. Proteins placed by automatic annotation (unreviewed entries).

Member: 3-deoxy-8-phosphooctulonate synthase (EC 2.5.1.55). Genes: kdsA (E2C06_17660, A0A4R5QDQ9)
  D-arabinose 5-phosphate + phosphoenolpyruvate + H2O = 3-deoxy-alpha-D-manno-2-octulosonate-8-phosphate + phosphate [RHEA:14053]
